# Lus10042211.g targets

Organism: Linum usitatissimum
Source: PlantRegMap
Method: promoter scan with the factor's binding motif, no further support

Genes with the motif in their promoter (607):
Lus10007970.g Lus10023230.g Lus10009181.g Lus10024384.g Lus10030253.g Lus10022685.g Lus10002915.g Lus10043473.g Lus10035739.g Lus10034665.g Lus10039746.g Lus10033572.g Lus10010006.g Lus10019989.g Lus10011562.g Lus10013555.g Lus10026327.g Lus10008732.g Lus10008270.g Lus10013490.g Lus10019805.g Lus10027621.g Lus10007141.g Lus10017408.g Lus10028259.g
Lus10029678.g Lus10025516.g Lus10003546.g Lus10012888.g Lus10029299.g Lus10001499.g Lus10022301.g Lus10033615.g Lus10004191.g Lus10025273.g Lus10002556.g Lus10014740.g Lus10009356.g Lus10009308.g Lus10027175.g Lus10029951.g Lus10011780.g Lus10004470.g Lus10014562.g Lus10006139.g Lus10036580.g Lus10022940.g Lus10040300.g Lus10014665.g Lus10030102.g
Lus10005690.g Lus10010318.g Lus10014195.g Lus10024730.g Lus10008078.g Lus10023861.g Lus10036186.g Lus10034539.g Lus10029316.g Lus10026637.g Lus10005490.g Lus10040829.g Lus10010349.g Lus10023873.g Lus10003767.g Lus10015706.g Lus10002557.g Lus10027920.g Lus10039870.g Lus10030217.g Lus10017370.g Lus10043430.g Lus10027547.g Lus10008889.g Lus10013454.g
Lus10026731.g Lus10028331.g Lus10016399.g Lus10030698.g Lus10042660.g Lus10014725.g Lus10023581.g Lus10001052.g Lus10002923.g Lus10028395.g Lus10024069.g Lus10015716.g Lus10026587.g Lus10004467.g Lus10004770.g Lus10021741.g Lus10032820.g Lus10032689.g Lus10020596.g Lus10024413.g Lus10023755.g Lus10007443.g Lus10015748.g Lus10024935.g Lus10014376.g
Lus10037288.g Lus10017515.g Lus10006834.g Lus10002650.g Lus10040724.g Lus10035674.g Lus10042101.g Lus10039504.g Lus10018597.g Lus10023040.g Lus10006383.g Lus10008629.g Lus10013824.g Lus10014589.g Lus10010055.g Lus10014196.g Lus10020933.g Lus10020721.g Lus10001819.g Lus10016667.g Lus10034590.g Lus10011042.g Lus10009805.g Lus10021937.g Lus10005790.g
Lus10006512.g Lus10035177.g Lus10028066.g Lus10012908.g Lus10019786.g Lus10018528.g Lus10020261.g Lus10029538.g Lus10023940.g Lus10022526.g Lus10009773.g Lus10037729.g Lus10002937.g Lus10004825.g Lus10025034.g Lus10014107.g Lus10023597.g Lus10024408.g Lus10039620.g Lus10017741.g Lus10001239.g Lus10036636.g Lus10038132.g Lus10018952.g Lus10020981.g
Lus10003145.g Lus10006382.g Lus10042329.g Lus10038678.g Lus10035577.g Lus10010798.g Lus10040074.g Lus10042665.g Lus10023038.g Lus10023853.g Lus10040981.g Lus10017553.g Lus10019718.g Lus10035470.g Lus10037618.g Lus10024396.g Lus10015751.g Lus10036335.g Lus10011480.g Lus10010145.g Lus10025032.g Lus10028210.g Lus10039907.g Lus10018386.g Lus10043404.g
Lus10007888.g Lus10030378.g Lus10009074.g Lus10003447.g Lus10011110.g Lus10022489.g Lus10023892.g Lus10020910.g Lus10041709.g Lus10011862.g Lus10015704.g Lus10012339.g Lus10020232.g Lus10000109.g Lus10036875.g Lus10036163.g Lus10015263.g Lus10033425.g Lus10025644.g Lus10001418.g Lus10041013.g Lus10003709.g Lus10020670.g Lus10014831.g Lus10032305.g
Lus10000362.g Lus10040232.g Lus10033717.g Lus10025037.g Lus10031654.g Lus10035484.g Lus10016163.g Lus10023322.g Lus10010384.g Lus10022216.g Lus10029171.g Lus10001901.g Lus10022158.g Lus10006605.g Lus10000900.g Lus10017844.g Lus10019531.g Lus10010534.g Lus10040523.g Lus10013182.g Lus10002345.g Lus10033804.g Lus10027418.g Lus10020837.g Lus10011770.g
Lus10040677.g Lus10008278.g Lus10013434.g Lus10025643.g Lus10009373.g Lus10026282.g Lus10001349.g Lus10027678.g Lus10037444.g Lus10028304.g Lus10034643.g Lus10004846.g Lus10027375.g Lus10002442.g Lus10042526.g Lus10014244.g Lus10030307.g Lus10031573.g Lus10001286.g Lus10020419.g Lus10003011.g Lus10030573.g Lus10038068.g Lus10042733.g Lus10036921.g
Lus10017871.g Lus10008936.g Lus10015177.g Lus10025732.g Lus10040323.g Lus10040816.g Lus10024787.g Lus10033238.g Lus10024898.g Lus10026404.g Lus10012494.g Lus10031674.g Lus10024927.g Lus10025500.g Lus10022341.g Lus10031359.g Lus10014242.g Lus10005519.g Lus10035122.g Lus10034678.g Lus10013290.g Lus10013206.g Lus10036306.g Lus10004723.g Lus10032651.g
Lus10004688.g Lus10018323.g Lus10030787.g Lus10031395.g Lus10042355.g Lus10034114.g Lus10028423.g Lus10036376.g Lus10011933.g Lus10031005.g Lus10029798.g Lus10013121.g Lus10027296.g Lus10005140.g Lus10002494.g Lus10024158.g Lus10036481.g Lus10003651.g Lus10004567.g Lus10014553.g Lus10005425.g Lus10042786.g Lus10008666.g Lus10036957.g Lus10014552.g
Lus10011455.g Lus10023444.g Lus10016587.g Lus10017672.g Lus10003982.g Lus10042078.g Lus10018292.g Lus10042680.g Lus10010436.g Lus10022606.g Lus10033526.g Lus10038259.g Lus10034626.g Lus10011099.g Lus10037536.g Lus10006172.g Lus10027317.g Lus10001593.g Lus10009791.g Lus10035562.g Lus10001312.g Lus10020896.g Lus10000616.g Lus10008089.g Lus10002078.g
Lus10021660.g Lus10002782.g Lus10026861.g Lus10029526.g Lus10012736.g Lus10034840.g Lus10028043.g Lus10042187.g Lus10025131.g Lus10028380.g Lus10012803.g Lus10003074.g Lus10022188.g Lus10038502.g Lus10022871.g Lus10015230.g Lus10042959.g Lus10003519.g Lus10012262.g Lus10000180.g Lus10019416.g Lus10012606.g Lus10014619.g Lus10029940.g Lus10020849.g
Lus10011951.g Lus10030357.g Lus10025148.g Lus10022463.g Lus10039237.g Lus10008119.g Lus10003915.g Lus10006975.g Lus10024514.g Lus10003188.g Lus10039596.g Lus10003160.g Lus10031651.g Lus10008915.g Lus10030339.g Lus10012270.g Lus10019708.g Lus10029445.g Lus10012226.g Lus10028196.g Lus10002943.g Lus10022892.g Lus10011361.g Lus10012181.g Lus10037289.g
Lus10028975.g Lus10031603.g Lus10031622.g Lus10027895.g Lus10039715.g Lus10025155.g Lus10005227.g Lus10006762.g Lus10013407.g Lus10009838.g Lus10019440.g Lus10032963.g Lus10012001.g Lus10002193.g Lus10025158.g Lus10032890.g Lus10037552.g Lus10031306.g Lus10008415.g Lus10018566.g Lus10036534.g Lus10018726.g Lus10001511.g Lus10018988.g Lus10041833.g
Lus10025394.g Lus10013452.g Lus10016579.g Lus10035289.g Lus10011327.g Lus10035817.g Lus10008755.g Lus10012795.g Lus10018087.g Lus10031883.g Lus10022436.g Lus10017472.g Lus10041827.g Lus10033684.g Lus10035427.g Lus10011619.g Lus10031393.g Lus10020302.g Lus10043070.g Lus10022561.g Lus10002633.g Lus10021073.g Lus10001016.g Lus10003571.g Lus10016014.g
Lus10003437.g Lus10010897.g Lus10018265.g Lus10043214.g Lus10040256.g Lus10025829.g Lus10006629.g Lus10025639.g Lus10015624.g Lus10022342.g Lus10021774.g Lus10025930.g Lus10017828.g Lus10034183.g Lus10040840.g Lus10021503.g Lus10021158.g Lus10035885.g Lus10023199.g Lus10010965.g Lus10022235.g Lus10000829.g Lus10004790.g Lus10043080.g Lus10020564.g
Lus10015368.g Lus10003520.g Lus10020061.g Lus10034418.g Lus10008878.g Lus10024955.g Lus10008529.g Lus10022240.g Lus10010007.g Lus10000573.g Lus10018108.g Lus10018503.g Lus10017239.g Lus10035506.g Lus10031574.g Lus10013963.g Lus10008890.g Lus10022300.g Lus10041956.g Lus10010210.g Lus10039667.g Lus10031085.g Lus10012136.g Lus10014123.g Lus10036317.g
Lus10034782.g Lus10032750.g Lus10037528.g Lus10024502.g Lus10007960.g Lus10041652.g Lus10004772.g Lus10014251.g Lus10020561.g Lus10019126.g Lus10002968.g Lus10038131.g Lus10005864.g Lus10024680.g Lus10002922.g Lus10015566.g Lus10036920.g Lus10036581.g Lus10025274.g Lus10021127.g Lus10021059.g Lus10028809.g Lus10009268.g Lus10033443.g Lus10034388.g
Lus10028900.g Lus10016173.g Lus10019120.g Lus10024797.g Lus10015923.g Lus10014126.g Lus10010272.g Lus10041052.g Lus10028622.g Lus10039761.g Lus10015314.g Lus10016184.g Lus10000737.g Lus10000823.g Lus10032085.g Lus10007498.g Lus10003248.g Lus10026894.g Lus10009831.g Lus10006634.g Lus10009813.g Lus10015422.g Lus10033504.g Lus10009463.g Lus10012039.g
Lus10004053.g Lus10041010.g Lus10000630.g Lus10031106.g Lus10004791.g Lus10032433.g Lus10030345.g Lus10029442.g Lus10018549.g Lus10017967.g Lus10041768.g Lus10015747.g Lus10024157.g Lus10037492.g Lus10025377.g Lus10039389.g Lus10021719.g Lus10018640.g Lus10014984.g Lus10025654.g Lus10030071.g Lus10037258.g Lus10010238.g Lus10021505.g Lus10004064.g
Lus10000563.g Lus10027155.g Lus10006416.g Lus10017560.g Lus10020845.g Lus10020303.g Lus10039220.g Lus10004236.g Lus10008328.g Lus10017349.g Lus10040053.g Lus10021842.g Lus10025398.g Lus10003159.g Lus10035574.g Lus10017614.g Lus10018182.g Lus10011481.g Lus10030693.g Lus10001107.g Lus10005493.g Lus10013547.g Lus10027933.g Lus10009646.g Lus10009701.g
Lus10021631.g Lus10024189.g Lus10016561.g Lus10023764.g Lus10031263.g Lus10043005.g Lus10016776.g Lus10025946.g Lus10027500.g Lus10022764.g Lus10033102.g Lus10023600.g Lus10017177.g Lus10002244.g Lus10014233.g Lus10025230.g Lus10011716.g Lus10030724.g Lus10008603.g Lus10036889.g Lus10018448.g Lus10015287.g Lus10024491.g Lus10037064.g Lus10011442.g
Lus10016244.g Lus10042214.g Lus10042152.g Lus10039308.g Lus10012235.g Lus10042082.g Lus10037095.g
